Cell cycle organisation > cytokinesis > preprophase microtubule organization > TON1-TRM-PP2A (TTP) preprophase band formation complex > component TRM
Allium sativum, MapMan bin assignment (PLAZA 5.0)

Identifier: 13.4.1.2.2
Parent bin: Cell cycle organisation > cytokinesis > preprophase microtubule organization > TON1-TRM-PP2A (TTP) preprophase band formation complex

Genes assigned to this bin (2):
- Asa1G04556
- Asa7G02429
